Complex: Predicted complex AIG1-PLIN3-VIPR2
Organism: Homo sapiens
Complex Portal accession: CPX-13893

Components:
1. PLIN3 (Perilipin-3, UniProt O60664)
2. VIPR2 (Vasoactive intestinal polypeptide receptor 2, UniProt P41587)
3. AIG1 (Androgen-induced gene 1 protein, UniProt Q9NVV5)

hu.MAP: huMAP3_15012.1
Evidence: machine learning method evidence used in automatic assertion (ECO:0008004)